Mouse-GEM: Prostaglandin biosynthesis
Organism: Mus musculus
67 reactions and 47 genes.

1. Arachidonate:oxygen oxidoreductase (MAR01305), EC 1.14.99.1
   arachidonate + 2 O2 -> prostaglandin G2  (endoplasmic reticulum)
   Genes: Ptgs2 or Ptgs1
   Evidence: PMID 4521806, 4776443

2. prostaglandin-endoperoxide synthase (prostaglandin G2) (MAR01307), EC 1.14.99.1
   H+ + NADPH + prostaglandin G2 -> H2O + NADP+ + prostaglandin H2  (endoplasmic reticulum)
   Genes: Ptgs2 or Ptgs1
   Evidence: PMID 4514999

3. prostaglandin I2 synthase (prostaglandin H2) (MAR01308), EC 5.3.99.4
   prostaglandin H2 -> prostaglandin I2  (endoplasmic reticulum)
   Genes: Ptgis
   Evidence: PMID 15115769

4. prostaglandin I2 hydrolysis (MAR01310)
   H2O + prostaglandin I2 -> 6-oxo-prostaglandin F1alpha  (endoplasmic reticulum)
   Evidence: PMID 10534257

5. thromboxane A synthase (prostaglandin H2) (MAR01313), EC 5.3.99.5
   prostaglandin H2 -> thromboxane A2  (endoplasmic reticulum)
   Genes: Tbxas1
   Evidence: PMID 7925341, 11465543

6. thromboxane A2 hydrolysis (MAR01315)
   H2O + thromboxane A2 -> thromboxane B2  (endoplasmic reticulum)

7. NAD Dependent 11-Hydroxythromboxane B2 Dehydrogenase (MAR01317)
   11-dehydro-thromboxane B2 + H+ + NADH <-> NAD+ + thromboxane B2  (cytosol)

8. prostaglandin I2 hydrolysis (MAR01318)
   H2O + prostaglandin I2 -> 6-oxo-prostaglandin F1alpha  (cytosol)

9. 6-oxo-prostaglandin E1 reduction (MAR01319)
   6-oxo-prostaglandin E1 + H+ + NADH <-> 6-oxo-prostaglandin F1alpha + NAD+  (cytosol)

10. 6-oxo-prostaglandin F1alpha reduction (MAR01320)
   6-oxo-prostaglandin F1alpha + 2 H+ + 2 NADH <-> H2O + 2 NAD+ + prostaglandin F1alpha  (cytosol)

11. scavenger receptor class F (prostaglandin A2) (MAR01321), EC 4.2.1.-
   H2O + prostaglandin A2 <-> prostaglandin E2  (cytosol)
   Genes: Scarf2
   Evidence: PMID 10200320, 234423

12. prostaglandin B2 hydrolysis (MAR01324)
   H2O + prostaglandin B2 <-> prostaglandin E2  (cytosol)
   Evidence: PMID 11447235

13. prostaglandin-PGE2-glyceryl ester hydrolysis (MAR01341), EC 3.1.-.-
   H2O + prostaglandin-PGE2-glyceryl ester <-> glycerol + H+ + prostaglandin E2  (cytosol)
   Evidence: PMID 11447235

14. prostaglandin-PGE2-1-glyceryl ester hydrolysis (MAR01342), EC 3.1.-.-
   H2O + prostaglandin-PGE2-1-glyceryl ester <-> glycerol + H+ + prostaglandin E2  (cytosol)
   Evidence: PMID 11447235

15. prostaglandin-PGE2-3-glyceryl ester hydrolysis (MAR01343), EC 3.1.-.-
   H2O + prostaglandin-PGE2-3-glyceryl ester <-> glycerol + H+ + prostaglandin E2  (cytosol)
   Evidence: PMID 11447235

16. fatty acid amide hydrolase (2-arachidonoylglycerol) (MAR01347), EC 3.5.1.99
   2-arachidonoylglycerol + H2O <-> arachidonate + glycerol + H+  (cytosol)
   Genes: Faah
   Evidence: PMID 12023533, 11585048

17. fatty acylamide amidohydrolase (MAR01346), EC 3.5.1.99
   arachidonate + ethanolamine -> anandamide + H2O  (cytosol)
   Genes: Faah
   Evidence: PMID 11585048, 12023533, 12060782

18. prostaglandin A2 to prostaglandin C2 conversion (MAR01322), EC 5.3.-.-
   prostaglandin A2 <-> prostaglandin C2  (cytosol)
   Evidence: PMID 234423

19. prostaglandin-A1 Delta-isomerase (prostaglandin B2) (MAR01323), EC 5.3.3.9
   prostaglandin B2 <-> prostaglandin C2  (cytosol)
   Evidence: PMID 234423

20. 15-keto-prostaglandin F2alpha reduction (MAR01328)
   15-keto-prostaglandin F2alpha + H+ + NADH <-> NAD+ + prostaglandin F2alpha  (cytosol)
   Genes: Hpgd

21. prostaglandin-F synthase (prostaglandin F2alpha) (MAR01325), EC 1.1.1.188
   NAD+ + prostaglandin F2alpha -> H+ + NADH + prostaglandin H2  (cytosol)

22. prostaglandin E synthase (prostaglandin H2) (MAR01312), EC 5.3.99.3
   prostaglandin H2 -> prostaglandin E2  (cytosol)
   Genes: Ptges3 or Ptges2 or Ptges
   Evidence: PMID 10922363

23. prostaglandin-D synthase (prostaglandin H2) (MAR01330), EC 5.3.99.2
   prostaglandin H2 -> prostaglandin D2  (cytosol)
   Genes: Ptgds or Hpgds

24. aldo-keto reductase (prostaglandin D2) (MAR01329), EC 1.1.1.188
   H+ + NADPH + prostaglandin D2 <-> NADP+ + prostaglandin F2alpha  (cytosol)
   Genes: Akr1c20

25. aldo-keto reductase (prostaglandin F2alpha) (MAR01326), EC 1.1.1.188
   NADP+ + prostaglandin F2alpha -> H+ + NADPH + prostaglandin H2  (cytosol)
   Genes: Akr1c20
   Evidence: PMID 12543809, 7948008

26. thromboxane A synthase (12(S)-HHT) (MAR01339), EC 5.3.99.5
   12(S)-HHT + H+ + malonic-dialdehyde <-> prostaglandin H2  (cytosol)
   Genes: Tbxas1
   Evidence: PMID 6812567, 6440597, 11097184

27. carbonyl reductase (NADPH) (prostaglandin F2alpha) (MAR01327), EC 1.1.1.184, 1.1.1.189
   NADP+ + prostaglandin F2alpha -> H+ + NADPH + prostaglandin E2  (cytosol)
   Genes: Dhrs4 or Cbr1 or Cbr3 or Akr1c20

28. prostaglandin D2 dehydration (prostaglandin J2) (MAR01332)
   prostaglandin D2 -> H2O + prostaglandin J2  (cytosol)
   Evidence: PMID 6578214, 11786541

29. prostaglandin-F synthase (GSH) (MAR01367), EC 1.1.1.188, 2.5.1.18
   GSH + prostaglandin J2 <-> S-(PGJ2)-glutathione  (cytosol)
   Genes: Mgst1 or Gsto2 or Gstp1 or Gstp2 or Mgst2 or Gstz1 or Gstt2 or Gstm2 or Gstm5 or Mgst3 or Ptges or Gsto1 or Hpgds or Gstm4 or Gsta13 [Gm3776] or Gsta1 or Gsta2 or Gsta5 or Akr1c20 or Gstk1 or Gstm7
   Evidence: PMID 9755286

30. delta-12-prostaglandin J2 to prostaglandin J2 conversion (MAR01373)
   delta-12-prostaglandin J2 <-> prostaglandin J2  (cytosol)

31. 15-deoxy-prostaglandin J2 hydrolysis (MAR01375)
   15-deoxy-prostaglandin J2 + H2O <-> prostaglandin J2  (cytosol)
   Evidence: PMID 10200320, 8521498, 11786541

32. prostaglandin D2 dehydration (15-deoxy-delta-12,14-PGD2) (MAR01334)
   prostaglandin D2 -> 15-deoxy-delta-12,14-PGD2 + H2O  (cytosol)
   Evidence: PMID 8521498, 11786541, 34620168

33. 15-dehydro-prostaglandin D2 reduction (MAR01336)
   15-dehydro-prostaglandin D2 + H+ + NADPH <-> NADP+ + prostaglandin D2  (cytosol)

34. 9-deoxy-delta12-PGD2 hydrolysis (MAR01383)
   9-deoxy-delta12-PGD2 + H2O <-> 2 H+ + prostaglandin D2  (cytosol)
   Evidence: PMID 9755286

35. prostaglandin D2 dehydration (prostaglandin J2) (MAR01333)
   prostaglandin D2 -> H2O + prostaglandin J2  (endoplasmic reticulum)
   Evidence: PMID 6578214, 11786541

36. prostaglandin D2 dehydration (delta-12-prostaglandin J2) (MAR01335)
   prostaglandin D2 -> delta-12-prostaglandin J2 + H2O  (endoplasmic reticulum)
   Evidence: PMID 6578214, 11786541

37. 13,14-dihydro-15-keto-PGD2 to 15-dehydro-prostaglandin D2 conversion (MAR01337)
   13,14-dihydro-15-keto-PGD2 <-> 15-dehydro-prostaglandin D2 + 2 H+  (cytosol)

38. 15-hydroxyprostaglandin dehydrogenase (15-oxo-prostaglandin E2-glyceryl ester) (MAR01344), EC 1.1.1.141
   15-oxo-prostaglandin E2-glyceryl ester + H+ + NADPH <-> NADP+ + prostaglandin-PGE2-glyceryl ester  (cytosol)
   Genes: Hpgd

39. prostaglandin-PGB2-glyceryl ester hydrolysis (MAR01345)
   H2O + prostaglandin-PGB2-glyceryl ester <-> prostaglandin-PGE2-glyceryl ester  (cytosol)
   Evidence: PMID 11447235

40. phosphatidate phosphatase (1-lyso-2-arachidonoyl-phosphatidate) (MAR01352), EC 3.1.3.4
   1-lyso-2-arachidonoyl-phosphatidate + H2O <-> 2-arachidonoylglycerol + Pi  (cytosol)
   Genes: Plpp1 or Lpin2 or Plppr2 or Plppr4 or Plppr3 or Lpin3 or Lpin1 or Plpp2 or Plpp5 or Plpp3 or Plpp4
   Evidence: PMID 11641243

41. prostaglandin-endoperoxide synthase (2-arachidonoylglycerol) (MAR01350), EC 1.14.99.1
   2-arachidonoylglycerol + O2 -> 12-hydroperoxyeicosatetraenoate-glyceryl-ester  (cytosol)
   Genes: Ptgs2 or Ptgs1
   Evidence: PMID 12244105

42. 8-peroxy-(5Z,9E,11Z,14Z)... to 5,9-cyclo-6,8-cycloperoxy-12... conversion (MAR01356)
   8-peroxy-(5Z,9E,11Z,14Z)-eicosatetraenoate + ascorbate + O2 -> 5,9-cyclo-6,8-cycloperoxy-12-hydroperoxy-(10E,14Z)-eicosadienoate + monodehydroascorbate  (cytosol)
   Evidence: PMID 2123555

43. 5,9-cyclo-6,8-cycloperoxy-12... to 5,9-cyclo-6,8,12-trihydroxy... conversion (MAR01357)
   5,9-cyclo-6,8-cycloperoxy-12-hydroperoxy-(10E,14Z)-eicosadienoate + 2 ascorbate -> 5,9-cyclo-6,8,12-trihydroxy-(10E,14Z)-eicosadienoic acid + 2 dehydroascorbic acid + H2O  (cytosol)
   Evidence: PMID 2123555

44. 9-peroxy-(5Z,7E,11Z,14Z)... to 9,11-cycloperoxy-5-hydroperoxy... conversion (MAR01359)
   9-peroxy-(5Z,7E,11Z,14Z)-eicosatetraenoate + ascorbate + O2 -> 9,11-cycloperoxy-5-hydroperoxy-(6E,14Z)-eicosadienoate + monodehydroascorbate  (cytosol)
   Evidence: PMID 2123555

45. 9,11-cycloperoxy-5-hydroperoxy... to 5,9,11-trihydroxyprosta... conversion (MAR01360)
   9,11-cycloperoxy-5-hydroperoxy-(6E,14Z)-eicosadienoate + 2 ascorbate -> 5,9,11-trihydroxyprosta-(6E,14Z)-dien-1-oate + 2 dehydroascorbic acid + H2O  (cytosol)
   Evidence: PMID 2123555

46. 11-peroxy-(5Z,8Z,12E,14Z)... to 9,11-cycloperoxy-15... conversion (MAR01362)
   11-peroxy-(5Z,8Z,12E,14Z)-eicosatetraenoate + ascorbate + O2 -> 9,11-cycloperoxy-15-hydroperoxy-(5Z,13E)-eicosadienoate + monodehydroascorbate  (cytosol)
   Evidence: PMID 2123555

47. 9,11,15-trihydroxyprosta-(5Z,13E)-dien-1-oate hydrolysis (MAR01363)
   9,11,15-trihydroxyprosta-(5Z,13E)-dien-1-oate + H2O <-> 9,11-cycloperoxy-15-hydroperoxy-(5Z,13E)-eicosadienoate + 4 H+  (cytosol)
   Evidence: PMID 2123555

48. 12-peroxy-(5Z,8Z,10E,14Z)... to 11,15-cyclo-12,14-cycloperoxy... conversion (MAR01365)
   12-peroxy-(5Z,8Z,10E,14Z)-eicosatetraenoate + ascorbate + O2 -> 11,15-cyclo-12,14-cycloperoxy-8-hydroperoxy-(5Z,9E)-eicosadienoate + monodehydroascorbate  (cytosol)
   Evidence: PMID 2123555

49. 11,15-cyclo-12,14-cycloperoxy... to 11,15-cyclo-8,12,14-trihydroxy... conversion (MAR01366)
   11,15-cyclo-12,14-cycloperoxy-8-hydroperoxy-(5Z,9E)-eicosadienoate + 4 H+ <-> 11,15-cyclo-8,12,14-trihydroxy-(5Z,9E)-eicosadienoic acid + H2O  (cytosol)
   Evidence: PMID 2123555

50. glutathione transferase (GSH) (MAR01370), EC 2.5.1.18
   GSH + prostaglandin A2 <-> S-(PGA2)-glutathione  (cytosol)
   Genes: Mgst1 or Gsto2 or Gstp1 or Gstp2 or Mgst2 or Gstz1 or Gstt2 or Gstm2 or Gstm5 or Mgst3 or Ptges or Gsto1 or Hpgds or Gstm4 or Gsta13 [Gm3776] or Gsta1 or Gsta2 or Gsta5 or Gstk1 or Gstm7
   Evidence: PMID 9755286

51. 15-deoxy-delta-12,14-PGJ2 hydrolysis (MAR01374)
   15-deoxy-delta-12,14-PGJ2 + H2O <-> delta-12-prostaglandin J2  (cytosol)

52. 15-deoxy-prostaglandin J2 hydrolysis (MAR01376)
   15-deoxy-prostaglandin J2 + H2O <-> delta-12-prostaglandin J2  (cytosol)
   Evidence: PMID 11786541, 8521498

53. glutathione transferase (delta-12-prostaglandin J2) (MAR01379), EC 2.5.1.18
   delta-12-prostaglandin J2 + GSH <-> S-(9-deoxy-delta9,12-PGD2)-glutathione  (cytosol)
   Genes: Mgst1 or Gsto2 or Gstp1 or Gstp2 or Mgst2 or Gstz1 or Gstt2 or Gstm2 or Gstm5 or Mgst3 or Ptges or Gsto1 or Hpgds or Gstm4 or Gsta13 [Gm3776] or Gsta1 or Gsta2 or Gsta5 or Gstk1 or Gstm7
   Evidence: PMID 9755286

54. aldo-keto reductase (S-(9-deoxy-delta9,12-PGD2)-glutathione) (MAR01382), EC 1.1.1.188
   H+ + NADPH + S-(9-deoxy-delta9,12-PGD2)-glutathione <-> NADP+ + S-(11-OH-9-deoxy-delta9,12-PGD2)-glutathione  (cytosol)
   Genes: Akr1c20
   Evidence: PMID 9755286

55. glutathione transferase (9-deoxy-delta12-PGD2) (MAR01384), EC 2.5.1.18
   9-deoxy-delta12-PGD2 + GSH <-> S-(9-deoxy-delta12-PGD2)-glutathione  (cytosol)
   Genes: Mgst1 or Gsto2 or Gstp1 or Gstp2 or Mgst2 or Gstz1 or Gstt2 or Gstm2 or Gstm5 or Mgst3 or Ptges or Gsto1 or Hpgds or Gstm4 or Gsta13 [Gm3776] or Gsta1 or Gsta2 or Gsta5 or Gstk1 or Gstm7
   Evidence: PMID 9755286

56. aldo-keto reductase (S-(9-deoxy-delta12-PGD2)-glutathione) (MAR01387), EC 1.1.1.188
   H+ + NADPH + S-(9-deoxy-delta12-PGD2)-glutathione <-> NADP+ + S-(11-hydroxy-9-deoxy-delta12-PGD2)-glutathione  (cytosol)
   Genes: Akr1c20
   Evidence: PMID 9755286

57. arachidonate 15-lipoxygenase (dihomo-gamma-linolenate) (MAR01388), EC 1.13.11.33
   dihomo-gamma-linolenate + O2 -> 15-HpETrE  (cytosol)
   Genes: Alox15 or Alox8

58. 15(S)-HETrE hydrolysis (MAR01389)
   15(S)-HETrE + H2O <-> 15-HpETrE + 2 H+  (cytosol)
   Evidence: PMID 10617998, 1329675

59. prostaglandin-endoperoxide synthase (dihomo-gamma-linolenate) (MAR01390), EC 1.14.99.1
   dihomo-gamma-linolenate + 2 O2 -> prostaglandin G1  (cytosol)
   Genes: Ptgs2 or Ptgs1
   Evidence: PMID 9115911, 9732298

60. prostaglandin-endoperoxide synthase (prostaglandin G1) (MAR01392), EC 1.14.99.1
   H+ + NADPH + prostaglandin G1 -> H2O + NADP+ + prostaglandin H1  (cytosol)
   Genes: Ptgs2 or Ptgs1

61. prostaglandin-E synthase (prostaglandin E1) (MAR01394), EC 5.3.99.3
   prostaglandin E1 <-> prostaglandin H1  (cytosol)
   Genes: Ptges3 or Ptges2 or Ptges
   Evidence: PMID 9732298, 9115911

62. prostaglandin-endoperoxide synthase (dihomo-gamma-linolenate) (MAR01391), EC 1.14.99.1
   dihomo-gamma-linolenate + 2 O2 -> prostaglandin G1  (endoplasmic reticulum)
   Genes: Ptgs2 or Ptgs1
   Evidence: PMID 9115911, 9732298

63. prostaglandin-endoperoxide synthase (prostaglandin G1) (MAR01393), EC 1.14.99.1
   H+ + NADPH + prostaglandin G1 -> H2O + NADP+ + prostaglandin H1  (endoplasmic reticulum)
   Genes: Ptgs2 or Ptgs1

64. scavenger receptor class F (prostaglandin A1) (MAR01395), EC 4.2.1.-
   H2O + prostaglandin A1 <-> prostaglandin E1  (cytosol)
   Genes: Scarf2
   Evidence: PMID 234423

65. glutathione transferase (GSH) (MAR01398), EC 2.5.1.18
   GSH + prostaglandin A1 <-> S-(PGA1)-glutathione  (cytosol)
   Genes: Mgst1 or Gsto2 or Gstp1 or Gstp2 or Mgst2 or Gstz1 or Gstt2 or Gstm2 or Gstm5 or Mgst3 or Ptges or Gsto1 or Hpgds or Gstm4 or Gsta13 [Gm3776] or Gsta1 or Gsta2 or Gsta5 or Gstk1 or Gstm7
   Evidence: PMID 9755286

66. prostaglandin-A1 Delta-isomerase (prostaglandin A1) (MAR01401), EC 5.3.3.9
   prostaglandin A1 <-> prostaglandin C1  (cytosol)
   Evidence: PMID 234423

67. prostaglandin-A1 Delta-isomerase (prostaglandin B1) (MAR01402), EC 5.3.3.9
   prostaglandin B1 <-> prostaglandin C1  (cytosol)
   Evidence: PMID 234423